One subsystem of EMBL GEMs Aureimonas altamirensis DSM 21988, a genome-scale metabolic model of Aureimonas altamirensis DSM 21988: 4 reactions and 6 genes.
The model file names no subsystems; reactions are grouped by the subsystem or pathway that their identifiers have in BiGG, VMH, KEGG or MetaCyc, so a group may be only a fragment of its pathway.

1. Glutamine synthetase, EC 6.3.1.2
   ATP + L-Glutamate + Ammonium => ADP + L-Glutamine + H+ + Phosphate  (cytosol)
   Genes: WP_039196268.1 or WP_082646854.1

2. Glutaminase, EC 6.3.5.5
   L-Glutamine + H2O => L-Glutamate + Ammonium  (cytosol)
   Genes: WP_060608508.1

3. Glutamate dehydrogenase  NAD, EC 1.4.1.4
   L-Glutamate + H2O + NAD+ => 2-Oxoglutarate + H+ + NADH + Ammonium  (cytosol)
   Genes: WP_060610587.1

4. Glutamate synthase (NADPH), EC 1.4.1.13
   2-Oxoglutarate + L-Glutamine + H+ + NADPH => 2 L-Glutamate + NADP+  (cytosol)
   Genes: WP_060606532.1 and WP_060606534.1

Subsystem: Glutamate metabolism